A KEGG organism pathway
Organism: Sus scrofa (pig) (Eukaryotes > Animals > Mammals > Artiodactyla)
Genes are placed on KEGG's reference pathway by orthology. The organism may not use every step.

Genes
- CCR5 (414371): C-C chemokine receptor type 5 [K04180]
- CXCR4 (396659): C-X-C chemokine receptor type 4 [K04189]
- CD4 (404704): T-cell surface glycoprotein CD4 precursor [K06454]
- CD209 (100170134): CD209 antigen [K06563]

This pathway is Virion - Human immunodeficiency virus - Sus scrofa (pig).
KEGG pathway ssc03260
Class: Genetic Information Processing > Information processing in viruses
